One subsystem of EMBL GEMs Bacteroides paurosaccharolyticus JCM 15092, a genome-scale metabolic model of Bacteroides paurosaccharolyticus JCM 15092: 9 reactions.
The model file names no subsystems; reactions are grouped by the subsystem or pathway that their identifiers have in BiGG, VMH, KEGG or MetaCyc, so a group may be only a fragment of its pathway.

- 3 H+ + (S)-Methylmalonyl-CoA + 2 NADPH + Arachidic acid -> CO2 + CoA + H2O + 2 NADP+ + Methyl behenic acid in the cytosol. FASm220, no gene assigned.
- 3 H+ + (S)-Methylmalonyl-CoA + 2 NADPH + Methyl behenic acid -> CO2 + CoA + H2O + 2 NADP+ + Dimethyl lignoceric acid in the cytosol. FASm240, no gene assigned.
- 3 H+ + (S)-Methylmalonyl-CoA + 2 NADPH + Dimethyl lignoceric acid -> CO2 + CoA + H2O + 2 NADP+ + Tri-methyl hexacosanoate in the cytosol. FASm260, no gene assigned.
- 3 H+ + (S)-Methylmalonyl-CoA + 2 NADPH + Tri-methyl hexacosanoate -> CO2 + CoA + H2O + 2 NADP+ + Tetra-methyl octacosanoate in the cytosol. FASm280, no gene assigned.
- 2 H+ + 2 Tetra-methyl octacosanoate + Phthiocerol A -> 2 H2O + Phthiocerol dimycocerosate A (Mtb) in the cytosol. PDIMAS, no gene assigned.
- 14 H+ + 2 Malonyl-CoA + 2 (S)-Methylmalonyl-CoA + 10 NADPH + Eicosanoyl-ACP (n-C20:0) -> 2 CO2 + 4 CoA + 5 H2O + 10 NADP+ + Phthiocerol precursor bound ACP in the cytosol. PREPTHS, no gene assigned.
- H2O + Phthiocerol precursor bound ACP -> Acyl carrier protein + H+ + Phthiocerol precursor in the cytosol. PREPHACPH, no gene assigned.
- H+ + Phthiocerol precursor -> CO2 + Phthiodolone in the cytosol. PHTHDLS, no gene assigned.
- S-Adenosyl-L-methionine + NADPH + Phthiodolone -> S-Adenosyl-L-homocysteine + NADP+ + Phthiocerol A in the cytosol. PHTHS, no gene assigned.

Subsystem: Membrane Metabolism